Organism: Medicago truncatula
Source: MapMan bin assignment (PLAZA 5.0)

Genes assigned to this bin (1):
- Medtr4g094730

MapMan bin: External stimuli response > pathogen > pattern-triggered immunity (PTI) network > fungal elicitor response > chitin receptor protein kinase (CEBiP)
Identifier: 26.9.1.2.2
Parent bin: External stimuli response > pathogen > pattern-triggered immunity (PTI) network > fungal elicitor response
